A KEGG organism pathway
Organism: Candidatus Mycosynbacter amalyticus (Prokaryotes > Bacteria > Bacteria incertae sedis > Mycosynbacter)
Genes are placed on KEGG's reference pathway by orthology. The organism may not use every step.
Only part of this genome's gene assignments is listed here.

Reaction sequence 1 (genes listed for only part of it)
1. D-Glucose 1-phosphate => dTDP-glucose. dTTP + D-Glucose 1-phosphate <=> Diphosphate + dTDP-glucose (R02328, EC 2.7.7.24). Catalysed by glucose-1-phosphate thymidylyltransferase: rfbA (GII36_05750).
2. dTDP-glucose => dTDP-4-oxo-6-deoxy-D-glucose. dTDP-glucose <=> dTDP-4-oxo-6-deoxy-D-glucose + H2O (R06513, EC 4.2.1.46). Catalysed by dTDP-glucose 4,6-dehydratase: rfbB (GII36_05705).
3. dTDP-4-oxo-6-deoxy-D-glucose => dTDP-4-dehydro-beta-L-rhamnose. Reaction R06514.
4. dTDP-4-dehydro-beta-L-rhamnose => dTDP-L-rhamnose. Reaction R02777.

The pathway described above: Polyketide sugar unit biosynthesis - Candidatus Mycosynbacter amalyticus
KEGG pathway mama00523
Class: Metabolism > Metabolism of terpenoids and polyketides

Modules complete in this genome
- dTDP-L-Rha biosynthesis, Glc-1P => dTDP-L-Rha (M00793)
